Histidine metabolism in Helicobacter burdigaliensis
Subsystem of 2315334.3 (emmamglass/ProbioticsAndWomensHealth), a genome-scale metabolic model of Helicobacter burdigaliensis. It holds 10 reactions and 10 genes.
The model file names no subsystems; reactions are grouped by the subsystem or pathway that their identifiers have in BiGG, VMH, KEGG or MetaCyc, so a group may be only a fragment of its pathway.
Identifiers like had:CDV25_03775 are KEGG genes, often of other species, which seem to stand in for this genome's matching genes.

1. Phosphoribosyladenosine Triphosphate:Pyrophosphate Phosphoribosyltransferase (rxn19213_c), EC 2.4.2.17
   ATP + PRPP → PPi + H+ + Phosphoribosyl-ATP  (cytosol)
   Genes: had:CDV25_03775

2. Phosphoribosyl-Atp Pyrophosphatase (rxn19898_c), EC 3.6.1.31
   Phosphoribosyl-ATP + H2O → Phosphoribosyl-AMP + PPi + 2 H+  (cytosol)
   Genes: sulg:FJR48_10540

3. 1-(5-phospho-D-ribosyl)-AMP 1,6-hydrolase (rxn30697_c), EC 3.5.4.19
   H2O + Phosphoribosyl-AMP ⇌ phosphoribosylformiminoaicar-phosphate  (cytosol)
   Genes: sulg:FJR48_10540

4. 1-(5-Phosphoribosyl)-5-[(5-Phosphoribosylamino)Methylideneamino]Imidazole-4-Carboxamide Ketol-Isomerase (rxn20608_c), EC 5.3.1.16
   phosphoribosylformiminoaicar-phosphate ⇌ phosphoribulosylformimino-AICAR-phosphate  (cytosol)
   Genes: had:CDV25_05910

5. GLUTAMIDOTRANS-RXN (rxn19830_c), EC 2.4.2.-, 4.1.3.-, 4.3.2.10
   L-Glutamine + phosphoribulosylformimino-AICAR-phosphate → D-erythro-imidazol-glycerol-phosphate + L-Glutamate + H+ + AICAR  (cytosol)
   Genes: rsy:RSUY_05230 or had:CDV25_05915 or had:CDV25_05935

6. 5-Amino-2-oxopentanoate:2-oxoglutarate aminotransferase (rxn38148_c), EC 2.6.1.9
   imidazole acetol-phosphate + L-Glutamate ⇌ L-histidinol-phosphate + 2-Oxoglutarate  (cytosol)
   Genes: had:CDV25_09700

7. HISTIDPHOS-RXN (rxn30698_c), EC 3.1.3.15
   H2O + L-histidinol-phosphate → Phosphate + L-Histidinol  (cytosol)
   Genes: had:CDV25_06260

8. Histidinol dehydrogenase (rxn19896_c), EC 1.1.1.23
   L-Histidinol + NAD ⇌ NADH + H+ + L-Histidinal  (cytosol)
   Genes: had:CDV25_06160

9. Histidinal dehydrogenase (rxn19892_c), EC 1.1.1.23
   L-Histidinal + H2O + NAD ⇌ L-Histidine + NADH + 2 H+  (cytosol)
   Genes: had:CDV25_06160

10. D-erythro-1-(Imidazol-4-yl)glycerol 3-phosphate hydro-lyase (rxn30708_c), EC 4.2.1.19
   D-erythro-imidazol-glycerol-phosphate → H2O + imidazole acetol-phosphate  (cytosol)
   Genes: wsu:WS2070

Genes: sulg:FJR48_10540, had:CDV25_06160, had:CDV25_05910, rsy:RSUY_05230, had:CDV25_05915, had:CDV25_05935, had:CDV25_09700, wsu:WS2070, had:CDV25_06260, had:CDV25_03775